Protein export - Stutzerimonas zhaodongensis
KEGG pathway pzd03060
Organism: Stutzerimonas zhaodongensis (Prokaryotes > Bacteria > other Gammaproteobacteria > Stutzerimonas)
The steps and any description are KEGG's general ones. This genome's genes are matched to them by orthology.
Class: Genetic Information Processing > Folding, sorting and degradation

Genes
  secY (KQ248_00750): preprotein translocase subunit SecY [K03076]
  secE (KQ248_00915): preprotein translocase subunit SecE [K03073]
  secG (KQ248_21510): preprotein translocase subunit SecG [K03075]
  secD (KQ248_11245): protein translocase subunit SecD [K03072]
  secF (KQ248_11250): protein translocase subunit SecF [K03074]
  yajC (KQ248_11240): preprotein translocase subunit YajC [K03210]
  yidC (KQ248_04250): membrane protein insertase YidC [K03217]
  secA (KQ248_10420): preprotein translocase subunit SecA [K03070; EC 7.4.2.8]
  secB (KQ248_05955): protein-export chaperone SecB [K03071]
  ffh (KQ248_20830): signal recognition particle protein [K03106; EC 3.6.5.4]
  ffs (KQ248_12670): signal recognition particle sRNA small type [K01983]
  ftsY (KQ248_06420): signal recognition particle-docking protein FtsY [K03110]
  tatA (KQ248_02650): twin-arginine translocase TatA/TatE family subunit [K03116]
  tatA (KQ248_22210): twin-arginine translocase TatA/TatE family subunit [K03116]
  tatA (KQ248_22370): twin-arginine translocase TatA/TatE family subunit [K03116]
  tatB (KQ248_02655): Sec-independent protein translocase protein TatB [K03117]
  tatC (KQ248_02660): twin-arginine translocase subunit TatC [K03118]
  lepB (KQ248_20645): signal peptidase I [K03100; EC 3.4.21.89]
  lspA (KQ248_00270): signal peptidase II [K03101; EC 3.4.23.36]
  lspA (KQ248_04055): signal peptidase II [K03101; EC 3.4.23.36]
  lspA (KQ248_22905): signal peptidase II [K03101; EC 3.4.23.36]
